# External stimuli response > gravity > sensing and signalling > transcription factor (SCR)

Organism: Oryza sativa ssp. japonica
Source: MapMan bin assignment (PLAZA 5.0)

Genes assigned to this bin (2):
- LOC4351362 (protein SCARECROW 2-like)
- LOC4349638 (protein SCARECROW 1-like)

Identifier: 26.3.1.5
Parent bin: External stimuli response > gravity > sensing and signalling
